A KEGG organism pathway
Organism: Paraclostridium sordellii (Prokaryotes > Bacteria > Clostridia > Paraclostridium)
Projected from a reference pathway through KEGG orthologs, so not all of it need apply to this organism.
Only part of this genome's gene assignments is listed here.

[Reactions]
- L-Tyrosine <=> 3-(4-Hydroxyphenyl)pyruvate. L-Tyrosine + 2-Oxoglutarate <=> 3-(4-Hydroxyphenyl)pyruvate + L-Glutamate (R00734, EC 2.6.1.1, 2.6.1.9). Catalysed by aspartate aminotransferase: RSJ16_00995, RSJ16_01125, RSJ16_10950, RSJ16_13295; histidinol-phosphate aminotransferase: RSJ16_13545.

Name of this pathway: Novobiocin biosynthesis - Paraclostridium sordellii
KEGG pathway psor00401
Class: Metabolism > Biosynthesis of other secondary metabolites
